A KEGG organism pathway
Organism: Haloquadratum walsbyi C23 (Prokaryotes > Archaea > Methanobacteriota > Haloquadratum)
Projected from a reference pathway through KEGG orthologs, so not all of it need apply to this organism.

Reactions
* L-Selenocysteine => L-Alanine + Hydrogen selenide. L-Selenocysteine + Reduced acceptor <=> Hydrogen selenide + L-Alanine + Acceptor (R03599, EC 4.4.1.16). Catalysed by cysteine desulfurase / selenocysteine lyase: sufS1 (Hqrw_3955), sufS2 (Hqrw_2000).
* Selenohomocysteine => L-Selenomethionine. Selenohomocysteine + 5-Methyltetrahydropteroyltri-L-glutamate <=> L-Selenomethionine + Tetrahydropteroyltri-L-glutamate (R09365, EC 2.1.1.14). Catalysed by 5-methyltetrahydropteroyltriglutamate--homocysteine methyltransferase: metE1 (Hqrw_2475), metE2 (Hqrw_3277), metE3 (Hqrw_3278).
* L-Selenomethionine => Selenomethionyl-tRNA(Met). ATP + L-Selenomethionine + tRNA(Met) <=> AMP + Diphosphate + Selenomethionyl-tRNA(Met) (R04773, EC 6.1.1.10). Catalysed by methionyl-tRNA synthetase: metS (Hqrw_1678).
* Selenite => Hydrogen selenide. Hydrogen selenide + 3 NADP+ + 3 H2O <=> Selenite + 3 NADPH + 5 H+ (R03596, EC 1.8.1.9). Catalysed by thioredoxin reductase (NADPH): trxB1 (Hqrw_1702), trxB3 (Hqrw_2738).
* Methylselenic acid => Methaneselenol. 2 NADPH + 2 H+ + Methylselenic acid <=> 2 NADP+ + 2 H2O + Methaneselenol (R09372, EC 1.8.1.9). Catalysed by thioredoxin reductase (NADPH): trxB1, trxB3.

Name of this pathway: Selenocompound metabolism - Haloquadratum walsbyi C23
KEGG pathway hwc00450
Class: Metabolism > Metabolism of other amino acids
